Organism: Aegilops tauschii
Source: MapMan bin assignment (PLAZA 5.0)

Phosphomannose isomerase (2):
AET3Gv20069000 AET4Gv20348200

Phosphomannomutase (3):
AET4Gv20598400, AET2Gv21243200, AET7Gv20238700

GDP-D-mannose pyrophosphorylase (1):
AET3Gv20816800

GDP-D-mannose-epimerase (2):
AET5Gv20702800, AET1Gv20961200

Phosphorylase (3):
AET3Gv20878400, AET4Gv20220400, AET5Gv20285200

Phosphatase (1):
AET4Gv20403800

Dehydrogenase (1):
AET5Gv20356000

MapMan bin: Redox homeostasis > ascorbate-based redox regulation > ascorbate metabolism > L-galactose biosynthesis pathway
Identifier: 10.5.6.1
Parent bin: Redox homeostasis > ascorbate-based redox regulation > ascorbate metabolism
Child terms with annotated genes: Redox homeostasis > ascorbate-based redox regulation > ascorbate metabolism > L-galactose biosynthesis pathway > phosphomannose isomerase (PMI) (2); Redox homeostasis > ascorbate-based redox regulation > ascorbate metabolism > L-galactose biosynthesis pathway > phosphomannomutase (PMM) (3); Redox homeostasis > ascorbate-based redox regulation > ascorbate metabolism > L-galactose biosynthesis pathway > GDP-D-mannose pyrophosphorylase (VTC1) (1); Redox homeostasis > ascorbate-based redox regulation > ascorbate metabolism > L-galactose biosynthesis pathway > GDP-D-mannose-epimerase (GME) (2); Redox homeostasis > ascorbate-based redox regulation > ascorbate metabolism > L-galactose biosynthesis pathway > GDP-L-galactose phosphorylase (VTC2/5) (3); Redox homeostasis > ascorbate-based redox regulation > ascorbate metabolism > L-galactose biosynthesis pathway > L-galactose-1-phosphate phosphatase (VTC4) (1); Redox homeostasis > ascorbate-based redox regulation > ascorbate metabolism > L-galactose biosynthesis pathway > L-galactono-1,4-lactone dehydrogenase (GLDH) (1)
